EMBL GEMs Rheinheimera texasensis DSM 17496: genome-scale metabolic model of Rheinheimera texasensis DSM 17496
Built automatically with CarveMe from the RefSeq genome (Machado et al. 2018, PMID 30192979).

The model has 1594 reactions, 1157 metabolites and 820 genes. Metabolites by compartment: cytosol 828, periplasm 184, extracellular space 145.
The model file names no subsystems; reactions are grouped by the subsystem or pathway that their identifiers have in BiGG, VMH, KEGG or MetaCyc, so a group may be only a fragment of its pathway.

Subsystems (reactions, genes):
- Cofactor and Prosthetic Group Biosynthesis: 145, 134
- Exchange and demand reactions: 143, 0
- Glycerophospholipid metabolism: 113, 15
- Transport, Inner Membrane: 111, 40
- Cell Envelope Biosynthesis: 109, 43
- Nucleotide Salvage Pathway: 97, 61
- Alternate Carbon Metabolism: 94, 80
- Transport, Outer Membrane Porin: 73, 6
- Membrane Lipid Metabolism: 55, 31
- Transport: 43, 35
- Lipopolysaccharide Biosynthesis / Recycling: 42, 29
- Transport, extracellular: 35, 28
- Inorganic Ion Transport and Metabolism: 35, 25
- Arginine and proline metabolism: 33, 30
- Murein Recycling: 31, 21
- Transport, Outer Membrane: 28, 16
- Purine and Pyrimidine Biosynthesis: 23, 24
- Oxidative Phosphorylation: 23, 36
- Glycolysis / Gluconeogenesis: 22, 26
- Valine, leucine, and isoleucine metabolism: 20, 17
- Tyrosine, Tryptophan, and Phenylalanine Metabolism: 20, 19
- Methionine Metabolism: 16, 13
- Reactions with no subsystem: 15, 11
- Histidine metabolism: 15, 16
- Threonine and Lysine Metabolism: 14, 21
- Cysteine Metabolism: 13, 25
- Pentose phosphate pathway: 13, 15
- Citric Acid Cycle: 11, 14
- Murein Biosynthesis: 11, 8
- Folate Metabolism: 10, 10
- Pyruvate metabolism: 9, 8
- Glycine and Serine Metabolism: 9, 10
- Alanine and Aspartate Metabolism: 7, 11
- Anaplerotic Reactions: 7, 10
- Tyrosine metabolism: 6, 4
- Amino acids and related molecules: 6, 3
- Lysine metabolism: 6, 5
- Fatty Acid Metabolism: 6, 6
- 4 hydroxyphenylacetate catabolism: 5, 2
- Glutamate metabolism: 5, 7
- Lipids: 4, 1
- Sulfur metabolism: 4, 3
- Methylglyoxal Metabolism: 4, 7
- NAD Metabolism: 4, 2
- Fatty Acid Degradation: 3, 3
- Amino Acid Metabolism: 3, 3
- Nitrogen metabolism: 3, 3
- Aromatic Compound degradation: 3, 1
- Nucleotides: 3, 3
- Fatty acid activation: 3, 1
- Central Metabolism: 3, 5
- Galactose metabolism: 3, 2
- Carbohydrates and related molecules: 3, 1
- Glycine, serine, alanine, and threonine metabolism: 3, 3
- Glyoxylate Metabolism: 3, 3
- Mannan Metabolism: 3, 1
- PHAs Metabolism: 2, 0
- Vitamins and Cofactor Biosynthesis: 2, 2
- Propanoate metabolism: 2, 3
- TCA cycle: 2, 1
- Glycerolipid metabolism: 2, 2
- Respiratory chain: 2, 1
- Starch and sucrose metabolism: 2, 2
- Aromatic Compounds Degradation, B Ketoadipate pathway: 2, 0
- Aromatic Compounds Degradation, Toluene Pathway: 2, 2
- Riboflavin metabolism: 2, 1
- Energy Metabolism: 2, 0
- Glutathione metabolism: 2, 2
- Fructose and mannose metabolism: 2, 2
- Biomass and maintenance functions: 2, 3
- Respiration: 2, 2
- Benzoate degradation: 1, 1
- Coenzymes and prosthetic groups: 1, 0
- IMP Biosynthesis: 1, 2
- Stickland Reaction: 1, 1
- Purine metabolism: 1, 0
- ROS Detoxification: 1, 1
- Cellulose Metabolism: 1, 1
- Folate biosynthesis: 1, 1
- Tetrahydrobiopterin: 1, 1
- Valine, leucine and isoleucine degradation: 1, 0
- Membrane Metabolism: 1, 0
- Glyoxylate and dicarboxylate metabolism: 1, 1
- Calvin cycle/Pentose phosphate pathway: 1, 1
- Other Amino Acid Metabolism: 1, 2
- Butanoate metabolism: 1, 1
- Terpenoid backbone biosynthesis: 1, 1
- Citrate cycle (TCA cycle): 1, 1
- Channel-type facilitator: 1, 5
- Laminarine Metabolism: 1, 1
- Nucleotide Metabolism: 1, 1
- Polyprenyl Metabolism: 1, 1
- Inositol Metabolism: 1, 1
- Other: 1, 0
- Aromatic Acid Breakdown: 1, 2
- Homogentisate Pathway: 1, 1
- Putative Transporters: 1, 1
- Alternate Carbon source: 1, 0
- Secondary transporters: 1, 1
- Glycine, serine and threonine metabolism: 1, 1
- Oxidoreduction of electron transfer metabolites: 1, 1
- SUCC transport: 1, 1
- Phosphate and sulfur: 1, 1
- Cofactor and Prosthetic Group Metabolism: 1, 3

Biomass reaction Biomass reaction: 0.000215957 10-Formyltetrahydrofolate + 0.497466 L-Alanine + 0.000215957 S-Adenosyl-L-methionine + 0.286451 L-Arginine + 0.233442 L-Asparagine + 0.233442 L-Aspartate + 52.4155 ATP + 0.00504062 Calcium + 0.00504062 Chloride + 0.000557809 Coenzyme A + 9.68419e-05 Co2+ + 0.129292 CTP + 0.000686609 Cu2+ + 0.0886878 L-Cysteine + 0.0253397 DATP + 0.0261638 DCTP + 0.0261638 DGTP + 0.0253397 DTTP + 0.000215957 Flavin adenine dinucleotide oxidized + 0.00650293 Fe2+ + 0.00756142 Fe3+ + 0.254849 L-Glutamine + 0.254849 L-Glutamate + 0.59329 Glycine + 0.208303 GTP + 47.0666 H2O + 0.0917461 L-Histidine + 0.281354 L-Isoleucine + 0.189029 Potassium + 0.436303 L-Leucine + 0.332324 L-Lysine + 0.148832 L-Methionine + 0.00840103 Magnesium + 0.000215957 5,10-Methylenetetrahydrofolate + 0.000669178 Mn2+ + 9.68419e-05 Menaquinol 8 + 0.00177318 Nicotinamide adenine dinucleotide + 0.000432883 Nicotinamide adenine dinucleotide phosphate + 0.179414 L-Phenylalanine + 0.214074 L-Proline + 0.000215957 Pyridoxal 5'-phosphate + 0.000215957 Riboflavin + 0.208977 L-Serine + 0.004201 Sulfate + 0.000215957 5,6,7,8-Tetrahydrofolate + 0.000215957 Thiamine diphosphate + 0.245675 L-Threonine + 0.0550478 L-Tryptophan + 0.133541 L-Tyrosine + 0.0968419 Undecaprenyl-diphospho-N-acetylmuramoyl-(N-acetylglucosamine)-L-ala-D-glu-meso-2,6-diaminopimeloyl-D-ala-D-ala + 0.139553 UTP + 0.409798 L-Valine + 0.000330231 Zinc => 52.2462 ADP + 52.2462 H+ + 52.242 Phosphate + 0.749462 Diphosphate